Carbohydrate-active enzymes of one genome, by CAZy family (locus or protein name [GenBank protein]).
Glycoside Hydrolases (GH) in 21 proteins; GlycosylTransferases (GT) in 26 proteins; Carbohydrate Esterases (CE) in 7 proteins; Carbohydrate-Binding Modules (CBM) in 3 proteins

GH3
  ACP8NE_10570 [XUQ17065.1]
GH13
  ACP8NE_04950 [XUQ18139.1]
  ACP8NE_00315 [XUQ17286.1]
  ACP8NE_00450 [XUQ17309.1]
GH15
  ACP8NE_11075 [XUQ17150.1]
GH18
  ACP8NE_10340 [XUQ17023.1]
GH25
  ACP8NE_00455 [XUQ17310.1]
  ACP8NE_01015 [XUQ17413.1]
GH32
  ACP8NE_04585 [XUQ18069.1]
GH33
  ACP8NE_02440 [XUQ17670.1]
GH76
  ACP8NE_10170 [XUQ16990.1]
GH77
  ACP8NE_08470 (MalQ) [XUQ16681.1]
GH183
  ACP8NE_01460 [XUQ17491.1]
GH184
  ACP8NE_03370 [XUQ17845.1]
GHnc
  ACP8NE_03705 [XUQ17904.1]
  ACP8NE_03610 [XUQ17886.1]
  ACP8NE_04200 [XUQ17995.1]
  ACP8NE_04035 [XUQ17963.1]
GT2
  ACP8NE_03035 [XUQ17784.1]
  ACP8NE_05850 [XUQ18298.1]
  ACP8NE_00760 [XUQ17365.1]
  ACP8NE_10710 [XUQ17087.1]
GT4
  ACP8NE_07900 [XUQ16580.1]
  ACP8NE_06660 [XUQ16357.1]
  ACP8NE_01775 (MshA) [XUQ17549.1]
  ACP8NE_01980 [XUQ17588.1]
  ACP8NE_04595 (GlgA) [XUQ18071.1]
GT20
  ACP8NE_09600 [XUQ16882.1]
GT28
  ACP8NE_07785 (MurG) [XUQ16557.1]
GT35
  ACP8NE_07550 [XUQ16515.1]
GT39
  ACP8NE_04005 [XUQ17957.1]
GT51
  ACP8NE_11105 [XUQ17155.1]
  ACP8NE_01490 [XUQ17496.1]
GT53
  ACP8NE_00715 [XUQ17357.1]
GT81
  ACP8NE_04565 [XUQ18065.1]
GT85
  ACP8NE_00720 [XUQ17358.1]
GT87
  ACP8NE_10685 [XUQ17082.1]
  ACP8NE_09940 [XUQ16948.1]
  ACP8NE_10900 [XUQ17122.1]
GT89
  ACP8NE_10695 (ZomB) [XUQ17084.1]
GT119
  ACP8NE_07790 [XUQ16558.1]
  ACP8NE_00230 [XUQ17272.1]
GTnc
  ACP8NE_01310 [XUQ18306.1]
  ACP8NE_06755 [XUQ16368.1]
CE1
  ACP8NE_10690 [XUQ17083.1]
  ACP8NE_05200 [XUQ18185.1]
  ACP8NE_10680 [XUQ17081.1]
CE4
  ACP8NE_09050 [XUQ16786.1]
CE9
  ACP8NE_11235 [XUQ17180.1]
CE14
  ACP8NE_04500 (MshB) [XUQ18052.1]
  ACP8NE_04260 (McA) [XUQ18006.1]
CBM48+GH13
  ACP8NE_07650 (GlgX) [XUQ16531.1]
  ACP8NE_04945 (GlgB) [XUQ18138.1]
  ACP8NE_04155 (PulA) [XUQ17987.1]

Name of this entry: Corynebacterium ulcerans NML200269.